EMBL GEMs Algoriphagus antarcticus DSM 15986: Central Metabolism
Organism: Algoriphagus antarcticus DSM 15986
4 reactions and 8 genes.
The model file names no subsystems; reactions are grouped by the subsystem or pathway that their identifiers have in BiGG, VMH, KEGG or MetaCyc, so a group may be only a fragment of its pathway.

1. Glycerol-3-phosphate dehydrogenase (FAD), EC 1.1.99.5
   FAD + Glycerol 3-phosphate => Dihydroxyacetone phosphate + FADH2  (cytosol)
   Genes: WP_086539338.1

2. Inositol 2-dehydrogenase, EC 1.1.1.18
   Myo-Inositol + NAD+ => H+ + NADH + 2-Inosose  (cytosol)
   Genes: WP_086540620.1 or WP_086542614.1

3. 3-oxoacid CoA-transferase (Succinyl-CoA: acetoacetate), EC 2.8.3.5
   Acetoacetate + Succinyl-CoA => Acetoacetyl-CoA + Succinate  (cytosol)
   Genes: WP_086541599.1 or WP_086541600.1 or (WP_086541599.1 and WP_086541600.1)

4. Fumarate reductase / succinate dehydrogenase (irreversible) (periplasmic, membrane potential dissipating)
   Menaquinone 8 [cytosol] + Succinate [cytosol] + 2 H+ [periplasm] => Fumarate [cytosol] + 2 H+ [cytosol] + Menaquinol 8 [cytosol]
   Genes: WP_086541854.1 and WP_086541855.1 and WP_086541856.1